External stimuli response > damage > elicitor peptide precursor (proPEP)
Chenopodium quinoa, MapMan bin assignment (MapMan store resource 546)

Identifier: 26.8.1
Parent bin: External stimuli response > damage

Genes assigned to this bin (1):
- aur62016274-ra
